MapMan bin: Protein modification > phosphorylation > protein serine/threonine phosphatase superfamily > PPM/PP2C Mn/Mg-dependent phosphatase families > clade A phosphatase
Species: Fragaria vesca
Database: MapMan bin assignment (PLAZA 5.0)
Identifier: 18.4.25.2.1
Parent bin: Protein modification > phosphorylation > protein serine/threonine phosphatase superfamily > PPM/PP2C Mn/Mg-dependent phosphatase families

Genes assigned to this bin (9):
FvH4_1g06040, FvH4_1g08010, FvH4_2g31450, FvH4_3g37010, FvH4_4g25760, FvH4_5g04500, FvH4_6g34170, FvH4_7g23060, FvH4_7g31810
